Biotin biosynthesis in Capnocytophaga canis

Class: Cofactor biosynthesis. Proteins placed by automatic annotation (unreviewed entries).

Sub-pathway: 7,8-diaminononanoate from 8-amino-7-oxononanoate (SAM route)
Step 1 of 1: adenosylmethionine--8-amino-7-oxononanoate transaminase (EC 2.6.1.62). Genes: bioA (CCAND38_80059, A0A0B7IF73)
  (8S)-8-amino-7-oxononanoate + S-adenosyl-L-methionine = S-adenosyl-4-methylsulfanyl-2-oxobutanoate + (7R,8S)-7,8-diammoniononanoate [RHEA:16861]

Sub-pathway: biotin from 7,8-diaminononanoate
Step 1 of 2: dethiobiotin synthase (EC 6.3.3.3). Genes: bioD (CCAND38_570017, A0A0B7IE33)
  (7R,8S)-7,8-diammoniononanoate + CO2 + ATP = (4R,5S)-dethiobiotin + ADP + phosphate + 3 H(+) [RHEA:15805]
Step 2 of 2: biotin synthase (EC 2.8.1.6). Genes: bioB (CCAND38_180045, A0A0B7I005)
  (4R,5S)-dethiobiotin + (sulfur carrier)-SH + 2 reduced [2Fe-2S]-[ferredoxin] + 2 S-adenosyl-L-methionine = (sulfur carrier)-H + biotin + 2 5'-deoxyadenosine + 2 L-methionine + 2 oxidized [2Fe-2S]-[ferredoxin] [RHEA:22060]
